Organism: Trichoderma harzianum CBS 226.95. Proteins placed by automatic annotation (unreviewed entries).

Sub-pathway: (R)-pantoate from 3-methyl-2-oxobutanoate
Step 1 of 2: 3-methyl-2-oxobutanoate hydroxymethyltransferase (EC 2.1.2.11). Genes: M431DRAFT_80335 (A0A2T4AGV2)
  (6R)-5,10-methylene-5,6,7,8-tetrahydrofolate + 3-methyl-2-oxobutanoate + H2O = 2-dehydropantoate + (6S)-5,6,7,8-tetrahydrofolate [RHEA:11824]

Sub-pathway: (R)-pantothenate from (R)-pantoate and beta-alanine
Step 1 of 1: pantoate--beta-alanine ligase (AMP-forming) (EC 6.3.2.1). Genes: M431DRAFT_390048 (A0A2T4AIR3)
  (R)-pantoate + beta-alanine + ATP = (R)-pantothenate + AMP + diphosphate + H(+) [RHEA:10912]

Pathway: (R)-pantothenate biosynthesis (cofactor biosynthesis) in Trichoderma harzianum CBS 226.95.
